Organism: Bordetella genomosp. 8. Proteins placed by automatic annotation (unreviewed entries).

Other members. Genes: efp (CAL12_08145, A0A1W6YJV8)

Pathway: polypeptide chain elongation (protein biosynthesis) in Bordetella genomosp. 8.
